# alpha-Linolenic acid metabolism - Trematomus bernacchii (emerald rockcod)
KEGG pathway tben00592
Organism: Trematomus bernacchii (emerald rockcod) (Eukaryotes > Animals > Fishes > other Teleostei)
The steps and any description are KEGG's general ones. This genome's genes are matched to them by orthology.
Class: Metabolism > Lipid metabolism

[Reactions]
  OPC8-CoA => trans-2-Enoyl-OPC8-CoA. OPC8-CoA + FAD <=> trans-2-Enoyl-OPC8-CoA + FADH2 (R07888, EC 1.3.3.6). Catalysed by acyl-CoA oxidase: acox1 (117481600), acox3 (117497603).
  3-Oxo-OPC8-CoA => OPC6-CoA. OPC6-CoA + Acetyl-CoA <=> CoA + 3-Oxo-OPC8-CoA (R07891, EC 2.3.1.16). Catalysed by acetyl-CoA acyltransferase 1: acaa1 (117481782).
  OPC6-CoA => trans-2-Enoyl-OPC6-CoA. OPC6-CoA + FAD <=> trans-2-Enoyl-OPC6-CoA + FADH2 (R07892, EC 1.3.3.6). Catalysed by acyl-CoA oxidase: acox1, acox3.
  3-Oxo-OPC6-CoA => OPC4-CoA. OPC4-CoA + Acetyl-CoA <=> CoA + 3-Oxo-OPC6-CoA (R07895, EC 2.3.1.16). Catalysed by acetyl-CoA acyltransferase 1: acaa1.
  OPC4-CoA => trans-2-Enoyl-OPC4-CoA. OPC4-CoA + FAD <=> trans-2-Enoyl-OPC4-CoA + FADH2 (R07896, EC 1.3.3.6). Catalysed by acyl-CoA oxidase: acox1, acox3.
  3-Oxo-OPC4-CoA => (+)-7-Isojasmonic acid CoA. (+)-7-Isojasmonic acid CoA + Acetyl-CoA <=> CoA + 3-Oxo-OPC4-CoA (R07899, EC 2.3.1.16). Catalysed by acetyl-CoA acyltransferase 1: acaa1.
  (9Z,12Z,15Z)-Octadecatrienoic acid => Stearidonic acid. (9Z,12Z,15Z)-Octadecatrienoic acid + Reduced acceptor + Oxygen <=> Stearidonic acid + Acceptor + 2 H2O (R07861, EC 1.14.19.-). Catalysed by acyl-CoA 6-desaturase (Delta-6 desaturase): fads2 (117491472).
  Phosphatidylcholine => (9Z,12Z,15Z)-Octadecatrienoic acid. Phosphatidylcholine + H2O <=> 1-Acyl-sn-glycero-3-phosphocholine + (9Z,12Z,15Z)-Octadecatrienoic acid (R07859, EC 3.1.1.4). Catalysed by secretory phospholipase A2: proca1 (117468912), 117472557, pla2g1b (117472681), pla2g3 (117476355), 117478946, 117478948, 117478949, 117478987, 117480992, pla2g12a (117481550), zgc:92162 (117493259); phospholipase B1, membrane-associated: plb1 (117472103), 117474604, 117486911; cytosolic phospholipase A2: 117469266, 117469267, 117476053, pla2g4ab (117495753); calcium-independent phospholipase A2: pla2g6 (117484388); HRAS-like suppressor 3: 117469955, 117476460, plaat1l (117486808), 117489361, 117497743, 117497745.
  Phosphatidylcholine => (9Z,12Z,15Z)-Octadecatrienoic acid. Phosphatidylcholine + H2O <=> 2-Acyl-sn-glycero-3-phosphocholine + (9Z,12Z,15Z)-Octadecatrienoic acid (R07860, EC 3.1.1.32). Catalysed by HRAS-like suppressor 3: 117469955, 117476460, plaat1l, 117489361, 117497743, 117497745.
